Dimethylallyl diphosphate biosynthesis in Kocuria coralli

Class: Isoprenoid biosynthesis. Proteins placed by automatic annotation (unreviewed entries).

Sub-pathway: dimethylallyl diphosphate from (2E)-4-hydroxy-3-methylbutenyl diphosphate
Step 1 of 1: 4-hydroxy-3-methylbut-2-enyl diphosphate reductase (EC 1.17.7.4). Genes: ispH (FCK90_11085, A0A5J5KY13)
  dimethylallyl diphosphate + 2 oxidized [2Fe-2S]-[ferredoxin] + H2O = (2E)-4-hydroxy-3-methylbut-2-enyl diphosphate + 2 reduced [2Fe-2S]-[ferredoxin] + 2 H(+) [RHEA:24825]
  isopentenyl diphosphate + 2 oxidized [2Fe-2S]-[ferredoxin] + H2O = (2E)-4-hydroxy-3-methylbut-2-enyl diphosphate + 2 reduced [2Fe-2S]-[ferredoxin] + 2 H(+) [RHEA:24488]

Sub-pathway: dimethylallyl diphosphate from isopentenyl diphosphate
Step 1 of 1: isopentenyl-diphosphate Delta-isomerase (EC 5.3.3.2). Genes: idi (FCK90_03240, A0A5J5L0R3)
  isopentenyl diphosphate = dimethylallyl diphosphate [RHEA:23284]
